Guanine degradation in Hansenula anomala

Class: Purine metabolism. Proteins placed by automatic annotation (unreviewed entries).

Sub-pathway: xanthine from guanine
Step 1 of 1: guanine deaminase (EC 3.5.4.3). Genes: WICANDRAFT_60049 (A0A1E3P988)
  guanine + H2O + H(+) = xanthine + NH4(+) [RHEA:14665]
